Organism: Indolivaga capnocytophagoides. Proteins placed by automatic annotation (unreviewed entries).

Sub-pathway: dUMP from dCTP (dUTP route)
Step 2 of 2: dUTP diphosphatase (EC 3.6.1.23). Genes: dut (E2605_04200, A0A4Y8L598)
  dUTP + H2O = dUMP + diphosphate + H(+) [RHEA:10248]

Pathway: dUMP biosynthesis (pyrimidine metabolism) in Indolivaga capnocytophagoides.
